Organism: Litorilituus sediminis. Proteins placed by automatic annotation (unreviewed entries).

Sub-pathway: S-adenosyl-L-methionine from L-methionine
Step 1 of 1: methionine adenosyltransferase (EC 2.5.1.6). Genes: metK (EMK97_16570, A0A4P6P6I8)
  L-methionine + ATP + H2O = S-adenosyl-L-methionine + phosphate + diphosphate [RHEA:21080]

Pathway: S-adenosyl-L-methionine biosynthesis (amino-acid biosynthesis) in Litorilituus sediminis.
